RNA processing > RNA 3'-end processing > mRNA polyadenylation
Selaginella moellendorffii, MapMan bin assignment (PLAZA 5.0)

Identifier: 16.3.1
Parent bin: RNA processing > RNA 3'-end processing
Child terms with annotated genes: RNA processing > RNA 3'-end processing > mRNA polyadenylation > poly(A) RNA polymerase activity (4); RNA processing > RNA 3'-end processing > mRNA polyadenylation > Cleavage and Polyadenylation Specificity Factor (CPSF) complex (11); RNA processing > RNA 3'-end processing > mRNA polyadenylation > Cleavage Stimulatory Factor (CstF) complex (2); RNA processing > RNA 3'-end processing > mRNA polyadenylation > Cleavage Factor I (CF-Im) complex (1); RNA processing > RNA 3'-end processing > mRNA polyadenylation > Cleavage Factor II (CF-IIm) complex (2)

RNA processing > RNA 3'-end processing > mRNA polyadenylation > poly(A) RNA polymerase activity (4):
SMO119G0323, SMO134G0130, SMO141G0172, SMO367G0582

RNA processing > RNA 3'-end processing > mRNA polyadenylation > Cleavage and Polyadenylation Specificity Factor (CPSF) complex (11):
- SMO141G0211
- SMO111G0062
- SMO353G0072
- SMO306G0001
- SMO356G0348
- SMO367G1268
- SMO270G0079
- SMO232G0125
- SMO115G0156
- SMO356G0002
- SMO139G0046

RNA processing > RNA 3'-end processing > mRNA polyadenylation > Cleavage Stimulatory Factor (CstF) complex (2):
- SMO356G0171
- SMO358G0618

RNA processing > RNA 3'-end processing > mRNA polyadenylation > Cleavage Factor I (CF-Im) complex (1):
SMO367G0428

RNA processing > RNA 3'-end processing > mRNA polyadenylation > Cleavage Factor II (CF-IIm) complex (2):
SMO358G0527, SMO165G0052
